L-lysine biosynthesis via AAA pathway in Trichoderma citrinoviride

Class: Amino-acid biosynthesis. Proteins placed by automatic annotation (unreviewed entries).

Sub-pathway: L-alpha-aminoadipate from 2-oxoglutarate
Step 1 of 5: homocitrate synthase (EC 2.3.3.14). Genes: BBK36DRAFT_1200312 (A0A2T4BAG4)
  acetyl-CoA + 2-oxoglutarate + H2O = (2R)-homocitrate + CoA + H(+) [RHEA:12929]
Step 3 of 5: homoaconitate hydratase (EC 4.2.1.36). Genes: BBK36DRAFT_1171188 (A0A2T4B315)
  (2R,3S)-homoisocitrate = cis-homoaconitate + H2O [RHEA:15485]

Sub-pathway: L-lysine from L-alpha-aminoadipate (fungal route)
Step 1 of 3: L-aminoadipate-semialdehyde dehydrogenase (EC 1.2.1.31); L-2-aminoadipate reductase (EC 1.2.1.95). Genes: BBK36DRAFT_1121347 (A0A2T4B9H5)
  (S)-2-amino-6-oxohexanoate + NAD(+) + H2O = L-2-aminoadipate + NADH + 2 H(+) [RHEA:12308]
  (S)-2-amino-6-oxohexanoate + AMP + diphosphate + NADP(+) = L-2-aminoadipate + NADPH + ATP + H(+) [RHEA:46936]
  (S)-2-amino-6-oxohexanoate + NADP(+) + H2O = L-2-aminoadipate + NADPH + 2 H(+) [RHEA:12304]
Step 3 of 3: saccharopine dehydrogenase (NAD(+), L-lysine-forming) (EC 1.5.1.7). Genes: BBK36DRAFT_1135095 (A0A2T4BE75)
  L-saccharopine + NAD(+) + H2O = L-lysine + 2-oxoglutarate + NADH + H(+) [RHEA:12440]
